Organism: Rarobacter faecitabidus. Proteins placed by automatic annotation (unreviewed entries).

Sub-pathway: ppGpp from GTP
Step 1 of 2: GTP diphosphokinase (EC 2.7.6.5). Genes: FB461_0718 (A0A542ZV36)
  GTP + ATP = guanosine 3'-diphosphate 5'-triphosphate + AMP [RHEA:22088]

Pathway: ppGpp biosynthesis (purine metabolism) in Rarobacter faecitabidus.
